Organism: Olea europaea
Source: MapMan bin assignment (PLAZA 5.0)

TRM6-TRM61 adenosine-methyltransferase complex (3):
Oeu020873.1, Oeu054699.1, Oeu057051.1

Guanosine-methyltransferase (3):
Oeu006771.1, Oeu019380.3, Oeu034436.1

Guanosine-methyltransferase (1):
Oeu025962.1

Adenosine-methyltransferase (1):
Oeu002575.1

Cytidine-methyltransferase (2):
Oeu002490.2, Oeu018622.1

TRM7-TRM732/TRM734 cytidine/guanosine-methyltransferase complex (3):
Oeu044753.1, Oeu060938.1, Oeu044752.1

TRM8-TRM82 guanosine-methyltransferase complex (3):
Oeu025741.1, Oeu040654.1, Oeu056039.1

TRM9-TRM112 uridine-methyltransferase complex (4):
Oeu012929.1, Oeu017307.1, Oeu020872.1, Oeu046302.1

TRM11-TRM112 guanosine-methyltransferase complex (3):
Oeu000228.1, Oeu012929.1, Oeu046302.1

Guanosine-methyltransferase (2):
Oeu004424.1, Oeu021205.1

Uridine-methyltransferase (3):
Oeu052821.2, Oeu002863.1, Oeu002862.1

Guanosine-methyltransferase (1):
Oeu054285.1

Cytidine-methyltransferase (1):
Oeu056635.1

MapMan bin: RNA processing > RNA modification > tRNA methylation
Identifier: 16.5.7
Parent bin: RNA processing > RNA modification
Child terms with annotated genes: RNA processing > RNA modification > tRNA methylation > TRM6-TRM61 tRNA adenosine-methyltransferase complex (3); RNA processing > RNA modification > tRNA methylation > tRNA guanosine-methyltransferase (TRM5) (3); RNA processing > RNA modification > tRNA methylation > tRNA guanosine-methyltransferase (TRM10) (1); RNA processing > RNA modification > tRNA methylation > tRNA adenosine-methyltransferase (TRM13) (1); RNA processing > RNA modification > tRNA methylation > tRNA cytidine-methyltransferase (TRM140) (2); RNA processing > RNA modification > tRNA methylation > TRM7-TRM732/TRM734 tRNA cytidine/guanosine-methyltransferase complex (3); RNA processing > RNA modification > tRNA methylation > TRM8-TRM82 tRNA guanosine-methyltransferase complex (3); RNA processing > RNA modification > tRNA methylation > TRM9-TRM112 tRNA uridine-methyltransferase complex (4); RNA processing > RNA modification > tRNA methylation > TRM11-TRM112 tRNA guanosine-methyltransferase complex (3); RNA processing > RNA modification > tRNA methylation > tRNA guanosine-methyltransferase (TRM1) (2); RNA processing > RNA modification > tRNA methylation > tRNA uridine-methyltransferase (TRM2) (3); RNA processing > RNA modification > tRNA methylation > tRNA guanosine-methyltransferase (TRM3) (1); RNA processing > RNA modification > tRNA methylation > tRNA cytidine-methyltransferase (TRM4) (1)
